# Glycerophospholipid metabolism - Desulfoluna limicola
KEGG pathway dek00564
Organism: Desulfoluna limicola (Prokaryotes > Bacteria > Thermodesulfobacteriota > Desulfoluna)
Projected from a reference pathway through KEGG orthologs, so not all of it need apply to this organism.
Class: Metabolism > Lipid metabolism

Phosphatidylethanolamine (PE) biosynthesis, PA => PS => PE (module M00093, complete in this genome)
(1) Phosphatidate => CDP-diacylglycerol. CTP + Phosphatidate <=> Diphosphate + CDP-diacylglycerol (R01799, EC 2.7.7.41). Catalysed by phosphatidate cytidylyltransferase: cdsA (DSLASN_48820).
(2) CDP-diacylglycerol => Phosphatidylserine. CDP-diacylglycerol + L-Serine <=> CMP + Phosphatidylserine (R01800, EC 2.7.8.8). Catalysed by CDP-diacylglycerol---serine O-phosphatidyltransferase: pssA (DSLASN_14390).
(3) Phosphatidylserine => Phosphatidylethanolamine. Phosphatidylserine <=> Phosphatidylethanolamine + CO2 (R02055, EC 4.1.1.65). Catalysed by phosphatidylserine decarboxylase: psd (DSLASN_14400).

Further reactions
  Phosphatidylcholine => Choline phosphate + 1,2-Diacyl-sn-glycerol. Phosphatidylcholine + H2O <=> 1,2-Diacyl-sn-glycerol + Choline phosphate (R01312, EC 3.1.4.3). Catalysed by phospholipase C / alpha-toxin: DSLASN_25770.
  Phosphatidylcholine => 1-Acyl-sn-glycero-3-phosphocholine. Phosphatidylcholine + H2O <=> 1-Acyl-sn-glycero-3-phosphocholine + Fatty acid (R01315, EC 3.1.1.4). Catalysed by phospholipase A1/A2: DSLASN_31710, DSLASN_31720.
  Phosphatidylcholine => 2-Acyl-sn-glycero-3-phosphocholine. Phosphatidylcholine + H2O <=> 2-Acyl-sn-glycero-3-phosphocholine + Fatty acid (R01316, EC 3.1.1.32). Catalysed by phospholipase A1/A2: DSLASN_31710, DSLASN_31720.
  sn-Glycero-3-phosphocholine => sn-Glycerol 3-phosphate + Choline. sn-Glycero-3-phosphocholine + H2O <=> Choline + sn-Glycerol 3-phosphate (R01030, EC 3.1.4.46). Catalysed by glycerophosphoryl diester phosphodiesterase: DSLASN_26160, DSLASN_30390, DSLASN_32070.
  sn-Glycerol 3-phosphate <=> Glycerone phosphate. sn-Glycerol 3-phosphate + NAD+ <=> Glycerone phosphate + NADH + H+ (R00842, EC 1.1.1.94). Catalysed by glycerol-3-phosphate dehydrogenase (NAD(P)+): gpsA (DSLASN_24630).
  1-Acyl-sn-glycerol 3-phosphate => Phosphatidate. Phosphatidate + CoA <=> 1-Acyl-sn-glycerol 3-phosphate + Acyl-CoA (R02241, EC 2.3.1.51). Catalysed by 1-acyl-sn-glycerol-3-phosphate acyltransferase: DSLASN_39720, DSLASN_40400.
  sn-Glycerol 3-phosphate <=> Glycerone phosphate. sn-Glycerol 3-phosphate + NADP+ <=> Glycerone phosphate + NADPH + H+ (R00844, EC 1.1.1.94). Catalysed by glycerol-3-phosphate dehydrogenase (NAD(P)+): gpsA.
  sn-Glycerol 3-phosphate <=> Glycerone phosphate. sn-Glycerol 3-phosphate + FAD <=> Glycerone phosphate + FADH2 (R00848, EC 1.1.5.3). Catalysed by glycerol-3-phosphate dehydrogenase: glpA_1 (DSLASN_07450), DSLASN_19350, glpA_2 (DSLASN_27020), DSLASN_34770; glycerol-3-phosphate dehydrogenase subunit B: DSLASN_34760.
  sn-Glycerol 3-phosphate => 1-Acyl-sn-glycerol 3-phosphate. sn-Glycerol 3-phosphate + Acyl-CoA <=> 1-Acyl-sn-glycerol 3-phosphate + CoA (R00851, EC 2.3.1.15). Catalysed by glycerol-3-phosphate O-acyltransferase: plsB (DSLASN_49000).
  Phosphatidylserine => 2-Acyl-sn-glycero-3-phosphoserine. Phosphatidylserine + H2O <=> 2-Acyl-sn-glycero-3-phosphoserine + Fatty acid (R04034, EC 3.1.1.32). Catalysed by phospholipase A1/A2: DSLASN_31710, DSLASN_31720.
  Phosphatidylethanolamine => Ethanolamine phosphate + 1,2-Diacyl-sn-glycerol. Phosphatidylethanolamine + H2O <=> 1,2-Diacyl-sn-glycerol + Ethanolamine phosphate (R02052, EC 3.1.4.3). Catalysed by phospholipase C / alpha-toxin: DSLASN_25770.
  Ethanolamine <=> Acetaldehyde. Ethanolamine <=> Acetaldehyde + Ammonia (R00749, EC 4.3.1.7). Catalysed by ethanolamine ammonia-lyase large subunit: DSLASN_11310, DSLASN_11500, DSLASN_12060; ethanolamine ammonia-lyase small subunit: eutC (DSLASN_11320), DSLASN_11510, DSLASN_12070; ethanolamine utilization protein EutA: eutA (DSLASN_11290), DSLASN_11520, DSLASN_12080.
  Phosphatidylethanolamine => 1-Acyl-sn-glycero-3-phosphoethanolamine. Phosphatidylethanolamine + H2O <=> 1-Acyl-sn-glycero-3-phosphoethanolamine + Fatty acid (R02053, EC 3.1.1.4). Catalysed by phospholipase A1/A2: DSLASN_31710, DSLASN_31720.
  sn-Glycero-3-phosphoethanolamine => Ethanolamine + sn-Glycerol 3-phosphate. sn-Glycero-3-phosphoethanolamine + H2O <=> Ethanolamine + sn-Glycerol 3-phosphate (R01470, EC 3.1.4.46). Catalysed by glycerophosphoryl diester phosphodiesterase: DSLASN_26160, DSLASN_30390, DSLASN_32070.
  Phosphatidylethanolamine => 2-Acyl-sn-glycero-3-phosphoethanolamine. Phosphatidylethanolamine + H2O <=> 2-Acyl-sn-glycero-3-phosphoethanolamine + Fatty acid (R02054, EC 3.1.1.32). Catalysed by phospholipase A1/A2: DSLASN_31710, DSLASN_31720.
  CDP-diacylglycerol => Phosphatidylglycerophosphate. CDP-diacylglycerol + sn-Glycerol 3-phosphate <=> CMP + Phosphatidylglycerophosphate (R01801, EC 2.7.8.5). Catalysed by CDP-diacylglycerol---glycerol-3-phosphate 3-phosphatidyltransferase: pgsA (DSLASN_03170), DSLASN_29530.
  Phosphatidylglycerophosphate => Phosphatidylglycerol. Phosphatidylglycerophosphate + H2O <=> Phosphatidylglycerol + Orthophosphate (R02029, EC 3.1.3.27). Catalysed by phosphatidylglycerophosphatase A: DSLASN_05100.
  Phosphatidylglycerol => 1,2-Diacyl-sn-glycerol + 1,2-Diacyl-sn-glycerol. Phosphatidylglycerol + H2O <=> 1,2-Diacyl-sn-glycerol + sn-Glycerol 3-phosphate (R02027, EC 3.1.4.3). Catalysed by phospholipase C / alpha-toxin: DSLASN_25770.
  Phosphatidylglycerol => Cardiolipin. 2 Phosphatidylglycerol <=> Cardiolipin + Glycerol (R07390, EC 2.7.8.-). Catalysed by cardiolipin synthase A/B: clsA (DSLASN_43590).

Other genes on the map
  DSLASN_11490: phosphoserine phosphatase [K21830; EC 3.1.3.75]
  pchP (DSLASN_32530): phosphorylcholine phosphatase [K21830; EC 3.1.3.75]

Modules complete in this genome
  Phosphatidylethanolamine (PE) biosynthesis, PA => PS => PE (M00093)
